Pathway: Monobactam biosynthesis - Candidatus Kinetoplastidibacterium blastocrithidiae (ex Strigomonas culicis)
KEGG pathway kbl00261
Organism: Candidatus Kinetoplastidibacterium blastocrithidiae (ex Strigomonas culicis) (Prokaryotes > Bacteria > Betaproteobacteria > Kinetoplastidibacterium)
Projected from a reference pathway through KEGG orthologs, so not all of it need apply to this organism.
Class: Metabolism > Biosynthesis of other secondary metabolites

[Reactions]
* L-Aspartate => 4-Phospho-L-aspartate. ATP + L-Aspartate <=> ADP + 4-Phospho-L-aspartate (R00480, EC 2.7.2.4). Catalysed by aspartate kinase: CKBE_00324.
* Pyruvate + L-Aspartate 4-semialdehyde => (2S,4S)-4-Hydroxy-2,3,4,5-tetrahydrodipicolinate. L-Aspartate 4-semialdehyde + Pyruvate <=> (2S,4S)-4-Hydroxy-2,3,4,5-tetrahydrodipicolinate + H2O (R10147, EC 4.3.3.7). Catalysed by 4-hydroxy-tetrahydrodipicolinate synthase: CKBE_00311.
* (2S,4S)-4-Hydroxy-2,3,4,5-tetrahydrodipicolinate => 2,3,4,5-Tetrahydrodipicolinate. 2,3,4,5-Tetrahydrodipicolinate + NAD+ + H2O <=> (2S,4S)-4-Hydroxy-2,3,4,5-tetrahydrodipicolinate + NADH + H+ (R04198, EC 1.17.1.8). Catalysed by 4-hydroxy-tetrahydrodipicolinate reductase: dapB (CKBE_00643).
* (2S,4S)-4-Hydroxy-2,3,4,5-tetrahydrodipicolinate => 2,3,4,5-Tetrahydrodipicolinate. 2,3,4,5-Tetrahydrodipicolinate + NADP+ + H2O <=> (2S,4S)-4-Hydroxy-2,3,4,5-tetrahydrodipicolinate + NADPH + H+ (R04199, EC 1.17.1.8). Catalysed by 4-hydroxy-tetrahydrodipicolinate reductase: dapB.

[Other genes on the map]
* CKBE_00348: aspartate-semialdehyde dehydrogenase [K00133; EC 1.2.1.11]
